# Ascorbate and aldarate metabolism - Kineobactrum salinum
KEGG pathway kim00053
Organism: Kineobactrum salinum (Prokaryotes > Bacteria > other Gammaproteobacteria > Kineobactrum)
Derived from the reference map by orthology, which does not show that the pathway is active here.
Class: Metabolism > Carbohydrate metabolism

Reactions:
  UDP-glucose => UDP-glucuronate. UDP-glucose + H2O + 2 NAD+ <=> UDP-glucuronate + 2 NADH + 2 H+ (R00286, EC 1.1.1.22). Catalysed by UDPglucose 6-dehydrogenase: G3T16_12705.
  D-Glucuronolactone <=> D-Glucarate. D-Glucuronolactone + NAD+ + 2 H2O <=> D-Glucarate + NADH + H+ (R02957, EC 1.2.1.3). Catalysed by aldehyde dehydrogenase (NAD+): G3T16_05635, G3T16_06255, G3T16_02670.
  2,5-Dioxopentanoate <=> 2-Oxoglutarate. 2,5-Dioxopentanoate + NADP+ + H2O <=> 2-Oxoglutarate + NADPH + H+ (R00264, EC 1.2.1.3). Catalysed by aldehyde dehydrogenase (NAD+): G3T16_05635, G3T16_06255, G3T16_02670.
